Taurine and hypotaurine metabolism - Chryseobacterium nepalense
KEGG pathway cnp00430
Organism: Chryseobacterium nepalense (Prokaryotes > Bacteria > Bacteroidota > Chryseobacterium)
Projected from a reference pathway through KEGG orthologs, so not all of it need apply to this organism.
Class: Metabolism > Metabolism of other amino acids

[Reactions]
Taurine => 5-L-Glutamyl-taurine. (5-L-Glutamyl)-peptide + Taurine <=> Peptide + 5-L-Glutamyl-taurine (R01687, EC 2.3.2.2). Catalysed by gamma-glutamyltranspeptidase / glutathione hydrolase: ggt (M0D58_17925).
L-Alanine <=> Pyruvate. L-Alanine + NAD+ + H2O <=> Pyruvate + Ammonia + NADH + H+ (R00396, EC 1.4.1.1). Catalysed by alanine dehydrogenase: M0D58_17235.
